Amino acids and related molecules in Kitasatospora aureofaciens DM 1
Subsystem of EMBL GEMs Kitasatospora aureofaciens DM 1, a genome-scale metabolic model of Kitasatospora aureofaciens DM 1. It holds 10 reactions and 6 genes.
The model file names no subsystems; reactions are grouped by the subsystem or pathway that their identifiers have in BiGG, VMH, KEGG or MetaCyc, so a group may be only a fragment of its pathway.

- Acetyl-CoA + H2O + 2,3,4,5-Tetrahydrodipicolinate => CoA + N Acetyl L 2 amino 6 oxopimelate in the cytosol. Tetrahydrodipicolinate acetyltransferase (EC 2.3.1.-, 2.3.1.89), encoded by WP_043388200.1.
- L-Glutamate + N Acetyl L 2 amino 6 oxopimelate => 2-Oxoglutarate + N6 Acetyl LL 2 6 diaminopimelate in the cytosol. Acetyl L L diaminopimelate aminotransferase, no gene assigned.
- H2O + N6 Acetyl LL 2 6 diaminopimelate <=> LL-2,6-Diaminoheptanedioate + Acetate in the cytosol. N6 acetyl LL 2 6 diaminoheptanedioate amidohydrolase, encoded by IE236_RS25395 [WP_030280956_1].
- (R)-2,3-Dihydroxy-3-methylpentanoate => H2O + R 2 Oxo 3 methylpentanoate in the cytosol. Dihydroxy acid dehydratase  2 3 dihydroxy 3 methylpentanoate, no gene assigned.
- H2O + L-Isoleucine + NAD+ <=> H+ + NADH + Ammonium + R 2 Oxo 3 methylpentanoate in the cytosol. Isoleucine dehydrogenase (EC 1.4.1.20, 1.4.1.9), encoded by IE236_RS09030 [WP_030289494_1].
- Reduced glutathione + H2O <=> Cys-Gly + L-Glutamate in the extracellular space. Gamma glutamyltransferase (EC 3.4.19, 3.4.19.13), encoded by ggt [WP_030552169_1].
- H2O + 4-Imidazolone-5-propanoate => N-Formimidoyl-L-glutamate in the cytosol. Imidazolonepropionase (EC 3.5.2, 3.5.2.7), encoded by hutI [WP_030553185_1].
- H2O + N-Formimidoyl-L-glutamate => L-Glutamate + Formamide in the cytosol. Formimidoylglutamase (EC 3.5.3.8), no gene assigned.
- N2-Acetyl-L-ornithine + L-Glutamate <=> N-Acetyl-L-glutamate + L Ornithine in the cytosol. Ornithine transacetylase (EC 2.3.1.35), encoded by argJ [WP_030550183_1].
- H2O + S-Ribosyl-L-homocysteine => L-Homocysteine + D-Ribose in the cytosol. 5 deoxyribos 5 ylhomocysteinase (EC 4.4.1.21), no gene assigned.

Genes: IE236_RS25395, WP_043388200.1, ggt, IE236_RS09030, hutI, argJ